A KEGG organism pathway
Organism: Nannocystis pusilla (Prokaryotes > Bacteria > Myxococcota > Nannocystis)
Derived from the reference map by orthology, which does not show that the pathway is active here.
Only part of this genome's gene assignments is listed here.

Genes
  ligD (ACN3NA_02470): bifunctional non-homologous end joining protein LigD [K01971; EC 6.5.1.1]
  ligD (ACN3NA_18030): bifunctional non-homologous end joining protein LigD [K01971; EC 6.5.1.1]
  ligD (ACN3NA_48205): bifunctional non-homologous end joining protein LigD [K01971; EC 6.5.1.1]

This pathway is Non-homologous end-joining - Nannocystis pusilla.
KEGG pathway npb03450
Class: Genetic Information Processing > Replication and repair
